Starch and sucrose metabolism - Sphingorhabdus sp. YGSMI21
KEGG pathway sphy00500
Organism: Sphingorhabdus sp. YGSMI21 (Prokaryotes > Bacteria > Alphaproteobacteria > Sphingorhabdus)
Derived from the reference map by orthology, which does not show that the pathway is active here.
Class: Metabolism > Carbohydrate metabolism

Reactions
* D-Glucose 1-phosphate => UDP-glucose. UTP + D-Glucose 1-phosphate <=> Diphosphate + UDP-glucose (R00289, EC 2.7.7.9). Catalysed by UTP--glucose-1-phosphate uridylyltransferase: CHN51_03805.
* D-Glucose => D-Glucose 6-phosphate. ATP + D-Glucose <=> ADP + D-Glucose 6-phosphate (R00299, EC 2.7.1.2). Catalysed by glucokinase: glk (CHN51_09080).
* D-Glucose 6-phosphate <=> D-Fructose 6-phosphate (R00771, EC 5.3.1.9). Catalysed by glucose-6-phosphate isomerase: CHN51_15320.
* Cellobiose => D-Glucose. Cellobiose + H2O <=> 2 D-Glucose (R00306, EC 3.2.1.21). Catalysed by beta-glucosidase: CHN51_09105.
* Cellodextrin => Cellobiose + D-Glucose. Cellodextrin + (n-2) H2O <=> (n-2) D-Glucose + Cellobiose (R02887, EC 3.2.1.21). Catalysed by beta-glucosidase: CHN51_09105.
* Sucrose <=> D-Fructose + D-Glucose 1-phosphate. Sucrose + Orthophosphate <=> D-Fructose + D-Glucose 1-phosphate (R00803, EC 2.4.1.7). Catalysed by sucrose phosphorylase: CHN51_02080.
* beta-D-Glucoside => D-Glucose. beta-D-Glucoside + H2O <=> D-Glucose + ROH (R03527, EC 3.2.1.21). Catalysed by beta-glucosidase: CHN51_09105.
